Tricarboxylic acid cycle in Chryseobacterium bernardetii

Class: Carbohydrate metabolism. Proteins placed by automatic annotation (unreviewed entries).

Sub-pathway: (S)-malate from fumarate
Step 1 of 1: fumarate hydratase (EC 4.2.1.2). Genes: fumC (EG339_04650, A0A3G6TZ83)
  (S)-malate = fumarate + H2O [RHEA:12460]

Sub-pathway: oxaloacetate from (S)-malate (quinone route)
Step 1 of 1: malate dehydrogenase (quinone) (EC 1.1.5.4). Genes: mqo (EG339_09800, A0A3G6TAF0)
  (S)-malate + a quinone = a quinol + oxaloacetate [RHEA:46012]

Sub-pathway: isocitrate from oxaloacetate
Step 1 of 2: citrate synthase (unknown stereospecificity) (EC 2.3.3.16); citrate (Si)-synthase (EC 2.3.3.1). Genes: EG339_08025 (A0A3G6U8T4)
  oxaloacetate + acetyl-CoA + H2O = citrate + CoA + H(+) [RHEA:16845]
Step 2 of 2: aconitate hydratase (EC 4.2.1.3). Genes: EG339_04270 (A0A3G6T397)
  citrate = D-threo-isocitrate [RHEA:10336]

Sub-pathway: succinate from succinyl-CoA (ligase route)
Step 1 of 1: succinate--CoA ligase (ADP-forming) (EC 6.2.1.5); succinate--CoA ligase (GDP-forming) (EC 6.2.1.4). Genes: sucC (EG339_01180, A0A3G6T6A3), sucD (EG339_24150, A0A3G6U4F3)
  succinate + ATP + CoA = succinyl-CoA + ADP + phosphate [RHEA:17661]
  GTP + succinate + CoA = succinyl-CoA + GDP + phosphate [RHEA:22120]
